Acetoin degradation in Roseicyclus mahoneyensis

Class: Ketone degradation. Proteins placed by automatic annotation (unreviewed entries).

Other members. Genes: C7455_107131 (A0A316GF60)
